L-serine biosynthesis in Rhodopseudomonas rhenobacensis

Class: Amino-acid biosynthesis. Proteins placed by automatic annotation (unreviewed entries).

Sub-pathway: L-serine from 3-phospho-D-glycerate
Step 1 of 3: phosphoglycerate dehydrogenase (EC 1.1.1.95); 2-oxoglutarate reductase (EC 1.1.1.399). Genes: HNR60_001851 (A0A7W7Z367)
  (2R)-3-phosphoglycerate + NAD(+) = 3-phosphooxypyruvate + NADH + H(+) [RHEA:12641]
  (R)-2-hydroxyglutarate + NAD(+) = 2-oxoglutarate + NADH + H(+) [RHEA:49612]
Step 2 of 3: phosphoserine transaminase (EC 2.6.1.52). Genes: HNR60_001850 (A0A7W7Z3C9)
  O-phospho-L-serine + 2-oxoglutarate = 3-phosphooxypyruvate + L-glutamate [RHEA:14329]
Step 3 of 3: phosphoserine phosphatase (EC 3.1.3.3). Genes: HNR60_001983 (A0A7W7Z3E4)
  O-phospho-D-serine + H2O = D-serine + phosphate [RHEA:24873]
  O-phospho-L-serine + H2O = L-serine + phosphate [RHEA:21208]
